Fatty acid activation in Anaerophaga thermohalophila DSM 12881
Subsystem of EMBL GEMs Anaerophaga thermohalophila DSM 12881, a genome-scale metabolic model of Anaerophaga thermohalophila DSM 12881. It holds 3 reactions and 2 genes.
The model file names no subsystems; reactions are grouped by the subsystem or pathway that their identifiers have in BiGG, VMH, KEGG or MetaCyc, so a group may be only a fragment of its pathway.

1. Fatty acid  CoA ligase  hexadecanoate (FACOAL160), EC 6.2.1.3
   ATP + CoA + Hexadecanoate (n-C16:0) -> AMP + Palmitoyl-CoA (n-C16:0CoA) + Diphosphate  (cytosol)
   Genes: WP_010420386.1 or WP_010422342.1

2. Fatty acid  CoA ligase  hexadecenoate (FACOAL161)
   ATP + CoA + Hexadecenoate (n-C16:1) -> AMP + Hexadecenoyl-CoA (n-C16:1CoA) + Diphosphate  (cytosol)
   Genes: WP_010420386.1 or WP_010422342.1

3. Fatty acid  CoA ligase  octadecenoate (FACOAL181)
   ATP + CoA + Octadecenoate (n-C18:1) -> AMP + Octadecenoyl-CoA (n-C18:1CoA) + Diphosphate  (cytosol)
   Genes: WP_010420386.1 or WP_010422342.1